Organism: Dothidotthia symphoricarpi CBS 119687. Proteins placed by automatic annotation (unreviewed entries).

Sub-pathway: FMN from riboflavin (ATP route)
Step 1 of 1: riboflavin kinase (EC 2.7.1.26). Genes: P153DRAFT_303169 (A0A6A5ZXQ3)
  riboflavin + ATP = FMN + ADP + H(+) [RHEA:14357]

Pathway: FMN biosynthesis (cofactor biosynthesis) in Dothidotthia symphoricarpi CBS 119687.
